Organism: Maribellus comscasis. Proteins placed by automatic annotation (unreviewed entries).

Sub-pathway: L-histidine from 5-phospho-alpha-D-ribose 1-diphosphate
Step 1 of 9: ATP phosphoribosyltransferase (EC 2.4.2.17). Genes: hisG (GM418_24030, A0A6I6JU97)
  1-(5-phospho-beta-D-ribosyl)-ATP + diphosphate = 5-phospho-alpha-D-ribose 1-diphosphate + ATP [RHEA:18473]
Step 3 of 9: phosphoribosyl-AMP cyclohydrolase (EC 3.5.4.19); phosphoribosyl-ATP diphosphatase (EC 3.6.1.31). Genes: hisI (GM418_17290, A0A6I6K1M4)
  1-(5-phospho-beta-D-ribosyl)-5'-AMP + H2O = 1-(5-phospho-beta-D-ribosyl)-5-[(5-phospho-beta-D-ribosylamino)methylideneamino]imidazole-4-carboxamide [RHEA:20049]
  1-(5-phospho-beta-D-ribosyl)-ATP + H2O = 1-(5-phospho-beta-D-ribosyl)-5'-AMP + diphosphate + H(+) [RHEA:22828]
Step 4 of 9: 1-(5-phosphoribosyl)-5-[(5-phosphoribosylamino)methylideneamino]imidazole-4-carboxamide isomerase (EC 5.3.1.16). Genes: hisA (GM418_17280, A0A6I6JSD9)
  1-(5-phospho-beta-D-ribosyl)-5-[(5-phospho-beta-D-ribosylamino)methylideneamino]imidazole-4-carboxamide = 5-[(5-phospho-1-deoxy-D-ribulos-1-ylimino)methylamino]-1-(5-phospho-beta-D-ribosyl)imidazole-4-carboxamide [RHEA:15469]
Step 5 of 9: imidazole glycerol-phosphate synthase (EC 4.3.2.10). Genes: hisF (GM418_17285, A0A6I6JYU4)
  5-[(5-phospho-1-deoxy-D-ribulos-1-ylimino)methylamino]-1-(5-phospho-beta-D-ribosyl)imidazole-4-carboxamide + L-glutamine = D-erythro-1-(imidazol-4-yl)glycerol 3-phosphate + 5-amino-1-(5-phospho-beta-D-ribosyl)imidazole-4-carboxamide + L-glutamate + H(+) [RHEA:24793]
Step 5 of 9: imidazole glycerol-phosphate synthase (EC 4.3.2.10); glutaminase (EC 3.5.1.2). Genes: hisH (GM418_23995, A0A6I6JZ90)
  5-[(5-phospho-1-deoxy-D-ribulos-1-ylimino)methylamino]-1-(5-phospho-beta-D-ribosyl)imidazole-4-carboxamide + L-glutamine = D-erythro-1-(imidazol-4-yl)glycerol 3-phosphate + 5-amino-1-(5-phospho-beta-D-ribosyl)imidazole-4-carboxamide + L-glutamate + H(+) [RHEA:24793]
  L-glutamine + H2O = L-glutamate + NH4(+) [RHEA:15889]
Step 6 of 9: imidazoleglycerol-phosphate dehydratase (EC 4.2.1.19); histidinol-phosphatase (EC 3.1.3.15). Genes: hisB (GM418_24015, A0A6I6K4T4)
  D-erythro-1-(imidazol-4-yl)glycerol 3-phosphate = 3-(imidazol-4-yl)-2-oxopropyl phosphate + H2O [RHEA:11040]
  L-histidinol phosphate + H2O = L-histidinol + phosphate [RHEA:14465]
Step 7 of 9: histidinol-phosphate transaminase (EC 2.6.1.9). Genes: hisC (GM418_24020, A0A6I6K963)
  L-histidinol phosphate + 2-oxoglutarate = 3-(imidazol-4-yl)-2-oxopropyl phosphate + L-glutamate [RHEA:23744]
Step 9 of 9: histidinol dehydrogenase (EC 1.1.1.23). Genes: hisD (GM418_24025, A0A6I6JU38)
  L-histidinol + 2 NAD(+) + H2O = L-histidine + 2 NADH + 3 H(+) [RHEA:20641]

Pathway: L-histidine biosynthesis (amino-acid biosynthesis) in Maribellus comscasis.
